A KEGG organism pathway
Organism: Congregicoccus parvus (Prokaryotes > Bacteria > Verrucomicrobiota > Congregicoccus)
Projected from a reference pathway through KEGG orthologs, so not all of it need apply to this organism.
Only part of this genome's gene assignments is listed here.

[Reactions]
  Sulfate => Adenylyl sulfate. ATP + Sulfate <=> Diphosphate + Adenylyl sulfate (R00529, EC 2.7.7.4). Catalysed by sulfate adenylyltransferase subunit 2: cysD (ASA1KI_25750).
  Pyruvate + L-Aspartate 4-semialdehyde => (2S,4S)-4-Hydroxy-2,3,4,5-tetrahydrodipicolinate. L-Aspartate 4-semialdehyde + Pyruvate <=> (2S,4S)-4-Hydroxy-2,3,4,5-tetrahydrodipicolinate + H2O (R10147, EC 4.3.3.7). Catalysed by 4-hydroxy-tetrahydrodipicolinate synthase: ASA1KI_15730, dapA_1 (ASA1KI_30810), dapA_2 (ASA1KI_38040).

Name of this pathway: Monobactam biosynthesis - Congregicoccus parvus
KEGG pathway oba00261
Class: Metabolism > Biosynthesis of other secondary metabolites
